MapMan bin: Protein biosynthesis > organelle machinery > mitochondrial ribosome > mitochondrial ribosome-associated proteins > regulatory protein (PPR336)
Species: Malus domestica
Database: MapMan bin assignment (PLAZA 5.0)
Identifier: 17.7.1.3.2
Parent bin: Protein biosynthesis > organelle machinery > mitochondrial ribosome > mitochondrial ribosome-associated proteins

Genes assigned to this bin (2):
- MD05G1343300
- MD10G1318400
